One subsystem of EMBL GEMs Treponema lecithinolyticum ATCC 700332, a genome-scale metabolic model of Treponema lecithinolyticum ATCC 700332: 6 reactions and 5 genes.
The model file names no subsystems; reactions are grouped by the subsystem or pathway that their identifiers have in BiGG, VMH, KEGG or MetaCyc, so a group may be only a fragment of its pathway.

reaction | equation | compartment | EC | gene rule | PMID
Formate-tetrahydrofolate ligase | ATP + Formate + 5,6,7,8-Tetrahydrofolate -> 10-Formyltetrahydrofolate + ADP + Phosphate | cytosol | 6.3.4.3 | HMPREF9193_RS07540 [WP_021687511_1] or HMPREF9193_RS10355 [WP_021688094_1] | -
Methenyltetrahydrofolate cyclohydrolase | H2O + 5,10-Methenyltetrahydrofolate <-> 10-Formyltetrahydrofolate + H+ | cytosol | 3.5.4.9 | HMPREF9193_RS07540 [WP_021687511_1] or HMPREF9193_RS10355 [WP_021688094_1] | -
Glycolaldehyde dehydrogenase | Glycolaldehyde + H2O + Nicotinamide adenine dinucleotide -> Glycolate + 2 H+ + Nicotinamide adenine dinucleotide - reduced | cytosol | 1.2.1.21 | HMPREF9193_RS01945 [WP_021686365_1] | -
2-amino-4-hydroxy-6-hydroxymethyldihydropteridine diphosphokinase | ATP + 2 Amino 4 hydroxy 6 hydroxymethyl 7 8 dihydropteridine -> AMP + H+ + 2 Amino 4 hydroxy 6 hydroxymethyl 7 8 dihydropteridine diphosphate | cytosol | - | folK [WP_021687723_1] | -
Dihydropteroate synthase | 4-Aminobenzoate + 2 Amino 4 hydroxy 6 hydroxymethyl 7 8 dihydropteridine diphosphate -> Dihydropteroate + Diphosphate | cytosol | 2.5.1.15 | WP_084604375.1 | -
Methylenetetrahydrofolate dehydrogenase (NADP) | 5,10-Methylenetetrahydrofolate + Nicotinamide adenine dinucleotide phosphate <-> 5,10-Methenyltetrahydrofolate + Nicotinamide adenine dinucleotide phosphate - reduced | cytosol | 1.5.1.5 | HMPREF9193_RS10355 [WP_021688094_1] | -

Genes: WP_084604375.1, HMPREF9193_RS07540, HMPREF9193_RS10355, HMPREF9193_RS01945, folK

Subsystem: Folate Metabolism